Nicotinate and nicotinamide metabolism - Rhodovulum sp. P5
KEGG pathway rhc00760
Organism: Rhodovulum sp. P5 (Prokaryotes > Bacteria > Alphaproteobacteria > Rhodovulum)
Derived from the reference map by orthology, which does not show that the pathway is active here.
Class: Metabolism > Metabolism of cofactors and vitamins

[NAD biosynthesis, aspartate => quinolinate => NAD (module M00115, complete in this genome)]
Step 1: L-Aspartate => Iminoaspartate. L-Aspartate + Oxygen <=> Iminoaspartate + Hydrogen peroxide (R00481, EC 1.4.3.16). Catalysed by L-aspartate oxidase: RGUI_4288.
Step 2: Iminoaspartate => Quinolinate. Quinolinate + 2 H2O + Orthophosphate <=> Iminoaspartate + Glycerone phosphate (R04292, EC 2.5.1.72). Catalysed by quinolinate synthase: RGUI_4289.
Step 3: Quinolinate => Nicotinate D-ribonucleotide. Nicotinate D-ribonucleotide + Diphosphate + CO2 <=> Quinolinate + 5-Phospho-alpha-D-ribose 1-diphosphate (R03348, EC 2.4.2.19). Catalysed by nicotinate-nucleotide pyrophosphorylase (carboxylating): RGUI_4286.
Step 4: Nicotinate D-ribonucleotide <=> Deamino-NAD+. ATP + Nicotinate D-ribonucleotide <=> Diphosphate + Deamino-NAD+ (R03005, EC 2.7.7.18). Catalysed by nicotinate-nucleotide adenylyltransferase: RGUI_3987.
Step 5: Deamino-NAD+ => NAD+. ATP + Deamino-NAD+ + Ammonia <=> AMP + Diphosphate + NAD+ (R00189, EC 6.3.1.5). Catalysed by NAD+ synthase: RGUI_1775.

[Further reactions]
  Succinate semialdehyde => Succinate. Succinate semialdehyde + NAD+ + H2O <=> Succinate + NADH + H+ (R00713, EC 1.2.1.16). Catalysed by succinate-semialdehyde dehydrogenase / glutarate-semialdehyde dehydrogenase: RGUI_1120.
  Succinate semialdehyde => Succinate. Succinate semialdehyde + NADP+ + H2O <=> Succinate + NADPH + H+ (R00714, EC 1.2.1.16, 1.2.1.79). Catalysed by succinate-semialdehyde dehydrogenase / glutarate-semialdehyde dehydrogenase: RGUI_1120.
  Nicotinate D-ribonucleotide <=> Nicotinate. Nicotinate D-ribonucleotide + Diphosphate + ADP + Orthophosphate <=> Nicotinate + 5-Phospho-alpha-D-ribose 1-diphosphate + ATP + H2O + H+ (R01724, EC 6.3.4.21). Catalysed by nicotinate phosphoribosyltransferase: RGUI_2689.
  Nicotinate D-ribonucleotide => Nicotinate D-ribonucleoside. Nicotinate D-ribonucleotide + H2O <=> Nicotinate D-ribonucleoside + Orthophosphate (R03346, EC 3.1.3.5). Catalysed by 5'/3'-nucleotidase: RGUI_1853; 5'-nucleotidase / UDP-sugar diphosphatase: RGUI_0726.
  Nicotinate D-ribonucleoside <=> Nicotinate. Nicotinate D-ribonucleoside + Orthophosphate <=> Nicotinate + alpha-D-Ribose 1-phosphate + H+ (R02295, EC 2.4.2.1). Catalysed by purine-nucleoside phosphorylase: RGUI_0612.
  Deamino-NAD+ => Nicotinate D-ribonucleotide. Deamino-NAD+ + H2O <=> AMP + Nicotinate D-ribonucleotide (R03004, EC 3.6.1.22, 3.6.1.9). Catalysed by NAD+ diphosphatase: RGUI_1255; nucleoside triphosphate diphosphatase: RGUI_1522.
  Nicotinamide => Nicotinate. Nicotinamide + H2O <=> Nicotinate + Ammonia (R01268, EC 3.5.1.19). Catalysed by nicotinamidase/pyrazinamidase: RGUI_2690.
  NAD+ => Nicotinamide D-ribonucleotide. NAD+ + H2O <=> AMP + Nicotinamide D-ribonucleotide (R00103, EC 3.6.1.22, 3.6.1.9). Catalysed by NAD+ diphosphatase: RGUI_1255; nucleoside triphosphate diphosphatase: RGUI_1522.
  Nicotinamide D-ribonucleotide <=> NAD+. ATP + Nicotinamide D-ribonucleotide <=> Diphosphate + NAD+ (R00137, EC 2.7.7.18). Catalysed by nicotinate-nucleotide adenylyltransferase: RGUI_3987.
  NAD+ => NADP+. ATP + NAD+ <=> ADP + NADP+ (R00104, EC 2.7.1.23). Catalysed by NAD+ kinase: RGUI_3738.
  NAD+ => Nicotinamide. NAD+ + Histone N6-acetyl-L-lysine + H2O <=> Nicotinamide + Histone-L-lysine + O-Acetyl-ADP-ribose + H+ (R10633, EC 2.3.1.286). Catalysed by NAD-dependent protein deacetylase/lipoamidase: RGUI_4042.
  NAD+ => Nicotinamide. NAD+ + Protein N6-acetyl-L-lysine + H2O <=> Nicotinamide + Protein lysine + O-Acetyl-ADP-ribose + H+ (R10634, EC 2.3.1.286). Catalysed by NAD-dependent protein deacetylase/lipoamidase: RGUI_4042.
  NAD+ <=> NADP+. NADPH + NAD+ + H+ <=> NADP+ + NADH + H+ (R13176, EC 7.1.1.1). Catalysed by proton-translocating NAD(P)+ transhydrogenase subunit alpha: RGUI_3454; proton-translocating NAD(P)+ transhydrogenase subunit beta: RGUI_3455.
  Nicotinamide D-ribonucleotide => Nicotinate D-ribonucleotide. Nicotinamide D-ribonucleotide + H2O <=> Nicotinate D-ribonucleotide + Ammonia (R02322, EC 3.5.1.42). Catalysed by nicotinamide-nucleotide amidase: RGUI_4021.
  Nicotinamide D-ribonucleotide => Nicotinamide-beta-riboside. Nicotinamide D-ribonucleotide + H2O <=> Nicotinamide-beta-riboside + Orthophosphate (R02323, EC 3.1.3.5). Catalysed by 5'/3'-nucleotidase: RGUI_1853; 5'-nucleotidase / UDP-sugar diphosphatase: RGUI_0726.
  Nicotinamide-beta-riboside <=> Nicotinamide. Nicotinamide-beta-riboside + Orthophosphate <=> Nicotinamide + alpha-D-Ribose 1-phosphate (R02294, EC 2.4.2.1). Catalysed by purine-nucleoside phosphorylase: RGUI_0612.

[Modules complete in this genome]
  NAD biosynthesis, aspartate => quinolinate => NAD (M00115)
